Nucleotide Salvage Pathway in Acidithrix ferrooxidans Py F3
Subsystem of EMBL GEMs Acidithrix ferrooxidans Py F3, a genome-scale metabolic model of Acidithrix ferrooxidans Py F3. It holds 67 reactions and 40 genes.
The model file names no subsystems; reactions are grouped by the subsystem or pathway that their identifiers have in BiGG, VMH, KEGG or MetaCyc, so a group may be only a fragment of its pathway.

reaction | equation | compartment | EC | gene rule | PMID
Adenine deaminase | Adenine + H+ + H2O -> Hypoxanthine + Ammonium | cytosol | 3.5.4.2 | WP_052604449.1 | -
Hypoxanthine dehydrogenase | H2O + Hypoxanthine + NAD+ -> H+ + NADH + Xanthine | cytosol | 1.17.1.4 | WP_052605145.1 | -
Xanthine dehydrogenase | H2O + NAD+ + Xanthine -> H+ + NADH + Urate | cytosol | 1.17.1.4 | WP_052605145.1 | -
Hypoxanthine phosphoribosyltransferase (Hypoxanthine) | Hypoxanthine + 5-Phospho-alpha-D-ribose 1-diphosphate -> IMP + Diphosphate | cytosol | 2.4.2.8 | WP_052604837.1 | -
Purine-nucleoside phosphorylase (Deoxyinosine) | Deoxyinosine + Phosphate <-> 2-Deoxy-D-ribose 1-phosphate + Hypoxanthine | cytosol | 2.4.2.4 | - | -
Deoxyuridine phosphorylase | Deoxyuridine + Phosphate <-> 2-Deoxy-D-ribose 1-phosphate + Uracil | cytosol | 2.4.2.4 | - | -
Uracil phosphoribosyltransferase | 5-Phospho-alpha-D-ribose 1-diphosphate + Uracil -> Diphosphate + UMP | cytosol | 2.4.2.9 | WP_052605986.1 | -
5'-nucleotidase (UMP) | H2O + UMP -> Phosphate + Uridine | cytosol | 3.1.3.5 | WP_052606732.1 | -
Uridine kinase  ATPUridine | ATP + Uridine -> ADP + H+ + UMP | cytosol | 2.7.1.48 | - | -
UMP kinase | ATP + UMP <-> ADP + UDP | cytosol | 2.7.4.4 | WP_052603856.1 or WP_052605674.1 | -
Adenylate kinase | AMP + ATP <-> 2 ADP | cytosol | 2.7.4.3 | WP_052604361.1 | -
Adentylate kinase (GTP) | AMP + GTP <-> ADP + GDP | cytosol | 2.7.4.4 | WP_052604361.1 | -
Adenylate cyclase | ATP -> CAMP + Diphosphate | cytosol | 4.6.1.1 | WP_052604457.1 or WP_082058459.1 | -
3',5'-cyclic-nucleotide phosphodiesterase | CAMP + H2O -> AMP + H+ | cytosol | 3.1.4.53 | WP_052605309.1 | -
Adenosine kinase | Adenosine + ATP -> ADP + AMP + H+ | cytosol | 2.7.1.74 | WP_052604361.1 | -
Ap4A synthetase | 2 ATP + H+ -> P1,P4-Bis(5'-adenosyl) tetraphosphate + Diphosphate | cytosol | 2.7.7 | WP_052604850.1 | -
Ap4A hydrolase | P1,P4-Bis(5'-adenosyl) tetraphosphate + H2O -> 2 ADP + 2 H+ | cytosol | 3.6.1.41 | WP_052607091.1 | -
ATP amine hydrolysis (spontaneous) | ATP + H+ + H2O -> ITP + Ammonium | cytosol | 3.5.4.18 | none (spontaneous) | -
Adentylate kinase (ITP) | AMP + ITP <-> ADP + IDP | cytosol | - | WP_052604361.1 | -
Nucleoside triphosphate pyrophosphorylase (itp) | H2O + ITP -> H+ + IMP + Diphosphate | cytosol | 3.6.1.8 | WP_052605157.1 or WP_052605533.1 | -
Cytosine deaminase | Cytosine + H+ + H2O -> Ammonium + Uracil | cytosol | 3.5.4.1 | WP_052606904.1 | -
Cytidylate kinase (CMP) | ATP + CMP <-> ADP + CDP | cytosol | 2.7.4.25 | WP_052603856.1 or WP_052605674.1 | -
Nucleoside-diphosphate kinase (ATP:CDP) | ATP + CDP <-> ADP + CTP | cytosol | 2.7.4.6 | WP_052604113.1 | -
Nucleoside triphosphate pyrophosphorylase (ctp) | CTP + H2O -> CMP + H+ + Diphosphate | cytosol | 3.6.1.8 | WP_052604478.1 or WP_052605157.1 | -
Ribonucleoside-diphosphate reductase (CDP) | CDP + Reduced thioredoxin -> DCDP + H2O + Oxidized thioredoxin | cytosol | 1.17.4.1 | WP_052605582.1 or WP_052606098.1 or WP_052606526.1 | -
Cytidylate kinase (dCMP) | ATP + DCMP <-> ADP + DCDP | cytosol | 2.7.4.25 | WP_052603856.1 or WP_052605674.1 | -
Nucleoside-diphosphate kinase (ATP:dCDP) | ATP + DCDP <-> ADP + DCTP | cytosol | 2.7.4.6 | WP_052604113.1 | -
DCTP deaminase | DCTP + H+ + H2O -> DUTP + Ammonium | cytosol | 3.5.4.13 | WP_052604367.1 | -
DUTP diphosphatase | DUTP + H2O -> DUMP + H+ + Diphosphate | cytosol | 3.6.1.23 | WP_082058681.1 | -
5'-nucleotidase (dUMP) | DUMP + H2O -> Deoxyuridine + Phosphate | cytosol | 3.1.3.89 | WP_052606732.1 | -
Deoxyuridine kinase (ATP:Deoxyuridine) | ATP + Deoxyuridine -> ADP + DUMP + H+ | cytosol | 2.7.1.21 | - | -
Thymidylate synthase | DUMP + 5,10-Methylenetetrahydrofolate -> 7,8-Dihydrofolate + DTMP | cytosol | 2.1.1.45 | WP_082058712.1 | -
DTMP kinase | ATP + DTMP <-> ADP + DTDP | cytosol | 2.7.4.9 | WP_082058360.1 | -
Nucleoside-diphosphate kinase (ATP:dTDP) | ATP + DTDP <-> ADP + DTTP | cytosol | 2.7.4.6 | WP_052604113.1 | -
Nucleoside triphosphate pyrophosphorylase (dttp) | DTTP + H2O -> DTMP + H+ + Diphosphate | cytosol | 3.6.1.19 | WP_052605157.1 | -
5'-nucleotidase (dTMP) | DTMP + H2O -> Phosphate + Thymidine | cytosol | 3.1.3.89 | WP_052606732.1 | -
Thymidine kinase (ATP:thymidine) | ATP + Thymidine -> ADP + DTMP + H+ | cytosol | 2.7.1.21 | - | -
Uridylate kinase (dUMP) | ATP + DUMP <-> ADP + DUDP | cytosol | 2.7.4.9 | WP_052603856.1 or WP_052605674.1 | -
Nucleoside-diphosphate kinase (ATP:dUDP) | ATP + DUDP <-> ADP + DUTP | cytosol | 2.7.4.6 | WP_052604113.1 | -
Nucleoside triphosphate pyrophosphorylase (dctp) | DCTP + H2O -> DCMP + H+ + Diphosphate | cytosol | 3.6.1.65 | WP_052604478.1 or WP_052605157.1 | -
Diguanylate cyclase | 2 GTP -> 2 Diphosphate + Cyclic diguanosine monophosphate | cytosol | - | WP_052603926.1 or WP_052604761.1 or WP_052605185.1 or WP_052605270.1 or WP_052605661.1 or WP_052606381.1 or WP_052606705.1 or WP_052606943.1 or WP_082058860.1 | -
GTP diphosphohydrolase | GTP + 2 H2O -> GMP + 2 H+ + 2 Phosphate | cytosol | 3.6.1.5 | WP_052605912.1 | -
Guanylate kinase (GMP:ATP) | ATP + GMP <-> ADP + GDP | cytosol | 2.7.4.8 | WP_052606001.1 | -
GTP amine hydrolysis (spontaneous) | GTP + H+ + H2O -> Ammonium + XTP | cytosol | - | none (spontaneous) | -
Nucleoside triphosphate pyrophosphorylase (xtp) | H2O + XTP -> H+ + Diphosphate + Xanthosine 5'-phosphate | cytosol | 3.6.1.66 | WP_052605533.1 | -
Guanine phosphoribosyltransferase | Guanine + 5-Phospho-alpha-D-ribose 1-diphosphate -> GMP + Diphosphate | cytosol | 2.4.2.8 | WP_052604837.1 | -
Insosine kinase | ATP + Inosine -> ADP + H+ + IMP | cytosol | 2.7.1.73 | - | -
Linear diguanylate phosphodiesterase | H2O + 5-Phosphoguanylyl(3->5)guanosine -> 2 GMP + H+ | cytosol | - | - | -
Nucleoside-diphosphate kinase (ATP:GDP) | ATP + GDP <-> ADP + GTP | cytosol | 2.7.4.6 | WP_052604113.1 | -
Nucleoside-diphosphate kinase (ATP:UDP) | ATP + UDP <-> ADP + UTP | cytosol | 2.7.4.6 | WP_052604113.1 | -
Nucleoside triphosphate pyrophosphorylase (utp) | H2O + UTP -> H+ + Diphosphate + UMP | cytosol | 3.6.1.8 | WP_052605157.1 | -
Nicotinate-nucleotide adenylyltransferase | ATP + H+ + Nicotinate D-ribonucleotide <-> Deamino-NAD+ + Diphosphate | cytosol | 2.7.7.18 | WP_082058374.1 | -
Nucleoside triphosphate pyrophosphorylase (gtp) | GTP + H2O -> GMP + H+ + Diphosphate | cytosol | 3.6.1.8 | WP_052605157.1 or WP_082058623.1 | -
Nucleoside triphosphate pyrophosphorylase (atp) | ATP + H2O -> AMP + H+ + Diphosphate | cytosol | 3.6.1.8 | WP_052605157.1 | -
Ribonucleoside-diphosphate reductase (ADP) | ADP + Reduced thioredoxin -> DADP + H2O + Oxidized thioredoxin | cytosol | 1.17.4.1 | WP_052605582.1 or WP_052606098.1 or WP_052606526.1 | -
Deoxyadenylate kinase | ATP + DAMP <-> ADP + DADP | cytosol | 2.7.4.3 | WP_052604361.1 or WP_052606058.1 | -
Nucleoside-diphosphate kinase (ATP:dADP) | ATP + DADP <-> ADP + DATP | cytosol | 2.7.4.6 | WP_052604113.1 | -
DATP amine hydrolysis (spontaneous) | DATP + H+ + H2O -> DITP + Ammonium | cytosol | - | none (spontaneous) | -
Nucleoside triphosphate pyrophosphorylase (ditp) | DITP + H2O -> DIMP + H+ + Diphosphate | cytosol | 3.6.1.66 | WP_052605157.1 or WP_052605533.1 | -
5'-nucleotidase (dIMP) | DIMP + H2O -> Deoxyinosine + Phosphate | cytosol | - | - | -
Nucleoside triphosphate pyrophosphorylase (datp) | DATP + H2O -> DAMP + H+ + Diphosphate | cytosol | 3.6.1.19 | WP_052605157.1 | -
Ribonucleoside-diphosphate reductase (GDP) | GDP + Reduced thioredoxin -> DGDP + H2O + Oxidized thioredoxin | cytosol | 1.17.4.1 | WP_052605582.1 or WP_052606098.1 or WP_052606526.1 | -
Deoxyguanylate kinase (dGMP:ATP) | ATP + DGMP <-> ADP + DGDP | cytosol | 2.7.4.8 | WP_052606001.1 | -
Nucleoside-diphosphate kinase (ATP:dGDP) | ATP + DGDP <-> ADP + DGTP | cytosol | 2.7.4.6 | WP_052604113.1 | -
Nucleoside triphosphate pyrophosphorylase (dgtp) | DGTP + H2O -> DGMP + H+ + Diphosphate | cytosol | 3.6.1.19 | WP_052605157.1 or WP_082058623.1 | -
Nucleoside triphosphate tripolyhydrolase | DGTP + H2O -> Deoxyguanosine + Inorganic triphosphate | cytosol | 3.1.5.1 | WP_052605884.1 | -
Ribonucleoside-diphosphate reductase (UDP) | Reduced thioredoxin + UDP -> DUDP + H2O + Oxidized thioredoxin | cytosol | 1.17.4.1 | WP_052605582.1 or WP_052606098.1 or WP_052606526.1 | -

Genes: WP_052604449.1, WP_052604361.1, WP_052604457.1, WP_082058459.1, WP_052607091.1, WP_052604850.1, WP_052606904.1, WP_052603856.1, WP_052605674.1, WP_052606058.1, WP_052604367.1, WP_052606001.1, WP_052603926.1, WP_052604761.1, WP_052605185.1, WP_052605270.1, WP_052605661.1, WP_052606381.1, WP_052606705.1, WP_052606943.1, WP_082058860.1, WP_082058360.1, WP_082058681.1, WP_052605912.1, WP_052604837.1, WP_052605145.1, WP_052604113.1, WP_082058374.1, WP_052606732.1, WP_052605157.1, WP_082058623.1, WP_052605533.1, WP_052604478.1, WP_052605884.1, WP_052605309.1, WP_052605582.1, WP_052606098.1, WP_052606526.1, WP_082058712.1, WP_052605986.1